Isoleucine, leucine, valine biosynthesis in Halobacillus halophilus DSM 2266

Genome GCF_000284515.1 (Bacilli); 10 of 11 orthologous groups present.

- IlvA, Threonine deaminase (COG1171; EC 4.3.1.19): HBHAL_RS07830 (WP_014642818.1, 319 aa), HBHAL_RS18995 (WP_014645150.1, 324 aa)
  L-threonine = 2-oxobutanoate + NH4(+)
- IlvB, Acetolactate synthase large subunit (COG0028; EC 2.2.1.6): HBHAL_RS01260 (WP_014641509.1, 544 aa), HBHAL_RS04485 (WP_014642170.1, 551 aa), HBHAL_RS07795 (WP_014642811.1, 571 aa), HBHAL_RS08865 (WP_041601299.1, 572 aa)
  2 pyruvate + H(+) = (2S)-2-acetolactate + CO2
- IlvH, Acetolactate synthase small subunit (COG0440; EC 2.2.1.6): HBHAL_RS07800 (WP_014642812.1, 173 aa)
  2 pyruvate + H(+) = (2S)-2-acetolactate + CO2
- IlvC, Ketol-acid reductoisomerase (COG0059; EC 1.1.1.86): HBHAL_RS07805 (WP_014642813.1, 343 aa)
  (1) (2R)-2,3-dihydroxy-3-methylbutanoate + NADP(+) = (2S)-2-acetolactate + NADPH + H(+). (2) (2R,3R)-2,3-dihydroxy-3-methylpentanoate + NADP(+) = (S)-2-ethyl-2-hydroxy-3-oxobutanoate + NADPH + H(+)
- IlvD, Dihydroxyacid dehydratase (COG0129; EC 4.2.1.9): HBHAL_RS14530 (WP_014644207.1, 565 aa)
  (2R)-2,3-dihydroxy-3-methylbutanoate = 3-methyl-2-oxobutanoate + H2O
- LeuA, Isopropylmalate synthase (COG0119; EC 2.3.3.13): HBHAL_RS07810 (WP_014642814.1, 515 aa), HBHAL_RS10590 (WP_014643403.1, 300 aa)
  3-methyl-2-oxobutanoate + acetyl-CoA + H2O = (2S)-2-isopropylmalate + CoA + H(+)
- LeuC, 3-isopropylmalate dehydratase large subunit (COG0065; EC 4.2.1.33): HBHAL_RS07820 (WP_014642816.1, 470 aa)
  (2R,3S)-3-isopropylmalate = (2S)-2-isopropylmalate
- LeuD, 3-isopropylmalate dehydratase small subunit (COG0066; EC 4.2.1.33): HBHAL_RS07825 (WP_014642817.1, 201 aa)
  (2R,3S)-3-isopropylmalate = (2S)-2-isopropylmalate
- IlvE, Branched-chain amino acid aminotransferase (COG0115; EC 2.6.1.42): HBHAL_RS04055 (WP_014642079.1, 301 aa), HBHAL_RS05750 (WP_014642402.1, 295 aa), HBHAL_RS07790 (WP_014642810.1, 300 aa), HBHAL_RS18670 (WP_014645082.1, 574 aa), HBHAL_RS19440 (WP_014645237.1, 355 aa)
  L-leucine + 2-oxoglutarate = 4-methyl-2-oxopentanoate + L-glutamate
- AspB, Alanine aminotransferase (COG0436; EC 2.6.1.2): HBHAL_RS01720 (WP_014641611.1, 395 aa), HBHAL_RS04480 (WP_014642169.1, 394 aa), HBHAL_RS08735 (WP_014643015.1, 383 aa), HBHAL_RS10985 (WP_014643487.1, 394 aa), HBHAL_RS15650 (WP_014644436.1, 395 aa)
  L-alanine + 2-oxoglutarate = pyruvate + L-glutamate
Not found in this genome: TyrB (COG1448)
